ABC transporters - Pandoraea sputorum
KEGG pathway pspu02010
Organism: Pandoraea sputorum (Prokaryotes > Bacteria > Betaproteobacteria > Pandoraea)
The steps and any description are KEGG's general ones. This genome's genes are matched to them by orthology.
Only part of this genome's gene assignments is listed here.
Class: Environmental Information Processing > Membrane transport

The ATP-binding cassette (ABC) transporters form one of the largest known protein families, and are widespread in bacteria, archaea, and eukaryotes. They couple ATP hydrolysis to active transport of a wide variety of substrates such as ions, sugars, lipids, sterols, peptides, proteins, and drugs. The structure of a prokaryotic ABC transporter usually consists of three components; typically two integral membrane proteins each having six transmembrane segments, two peripheral proteins that bind and hydrolyze ATP, and a periplasmic (or lipoprotein) substrate-binding protein. Many of the genes for the three components form operons as in fact observed in many bacterial and archaeal genomes. On the other hand, in a typical eukaryotic ABC transporter, the membrane spanning protein and the ATP-binding protein are fused, forming a multi-domain protein with the membrane-spanning domain (MSD) and the nucleotide-binding domain (NBD).

Interactions and regulation (reference wiring, genes placed by orthology):
- Key: -> activation, -| inhibition, => induced expression, =| repressed expression, --- binding, -+- dissociation, ..> indirect effect, -/- lost interaction, ... state change.
- Sulfate/Thiosulfate is linked to the complex of NA29_17765 [cysA] + NA29_17770 [cysW] + NA29_17775 [cysU] (relation type not given)
- Orthophosphate is linked to the complex of NA29_11535 [pstB] + NA29_11530 [pstA] + NA29_11525 [pstC] + NA29_11520 [pstS] (relation type not given)
- Taurine is linked to the complex of NA29_15605 [tauC] + NA29_08235 [tauA]/NA29_21405 [tauA] (relation type not given)
- Alkanesulfonate is linked to NA29_03635 [ssuA]/NA29_10235 [ssuA] (relation type not given)
- L-Glutamate/L-Aspartate is linked to the complex of artP + NA29_08755 [gltJ] + NA29_08760 [gltK] (relation type not given)
- Lipo-oligosaccharide is linked to the complex of NA29_06955 [nodI] + NA29_06950 [nodJ] (relation type not given)
- Fe3+ is linked to the complex of NA29_19765 [afuB] + NA29_22740 [afuA] (relation type not given)
- Molybdate is linked to the complex of NA29_09925 [modC] + NA29_09930 [modB] + NA29_09935 [modA] (relation type not given)
- L-Cystine is linked to the complex of NA29_18410 [tcyB] + NA29_18405 [tcyA] (relation type not given)
- Lipoprotein is linked to the complex of NA29_19385 [lolD] + NA29_19390 [lolC_E_F] (relation type not given)
- Lipopolysaccharide is linked to the complex of NA29_07055 [lptB] + NA29_22075 [lptG] + NA29_22070 [lptF] (relation type not given)
- Betaine/Choline/L-Proline is linked to the complex of NA29_09720 [proV] + NA29_09725 [proW] + NA29_09730 [proX] (relation type not given)
- Betaine/Choline/L-Proline is linked to NA29_00770 [opuC] (relation type not given)
- L-Valine/L-Leucine/L-Isoleucine is linked to the complex of NA29_04080 [livF]/NA29_04870 [livF] + NA29_11995 [livG] + NA29_11990 [livM] + NA29_04055 [livK] group (NA29_04055 [livK], NA29_04075 [livK], NA29_04890 [livK], NA29_10870 [livK], NA29_11980 [livK], NA29_16775 [livK], NA29_22540 [livK]) (relation type not given)
- D-Methionine is linked to NA29_22620 [metQ] (relation type not given)
- Urea is linked to the complex of NA29_05745 [urtB] + NA29_05750 [urtA] (relation type not given)
- Dipeptide/Heme/5-Aminolevulinate is linked to the complex of NA29_05665 [dppF] + dppD + NA29_05655 [dppC] + NA29_05650 [dppB] + NA29_12320 [dppA] (relation type not given)
- Glutathione is linked to the complex of NA29_20750 [gsiA] + NA29_20735 [gsiD] + NA29_20740 [gsiC] + NA29_20745 [gsiB] (relation type not given)
- Phospholipid is linked to the complex of NA29_02450 [mlaE] + NA29_02430 [mlaB] (relation type not given)
- Fe(III)hydroxamate is linked to NA29_12825 [fhuD] (relation type not given)
- Adenosine/Inosine/Uridine is linked to the complex of NA29_17055 [bmpA] + NA29_17060 [nupC] + NA29_17070 [nupA] + NA29_17065 [nupB] (relation type not given)
- sn-Glycerol 3-phosphate is linked to the complex of NA29_23575 [ugpC] + NA29_20700 [ugpA] (relation type not given)

Genes:
- NA29_11995: ABC transporter ATP-binding protein [K01995]
- NA29_04080: ABC transporter ATP-binding protein [K01996]
- NA29_04870: ABC transporter ATP-binding protein [K01996]
- NA29_11990: ABC transporter permease [K01998]
- NA29_04055: branched-chain amino acid ABC transporter substrate-binding protein [K01999]
- NA29_04075: ABC transporter permease [K01999]
- NA29_04890: branched-chain amino acid ABC transporter substrate-binding protein [K01999]
- NA29_10870: ABC transporter substrate-binding protein [K01999]
- NA29_11980: ABC transporter substrate-binding protein [K01999]
- NA29_16775: amino acid ABC transporter substrate-binding protein [K01999]
- NA29_22540: leucine ABC transporter subunit substrate-binding protein LivK [K01999]
- NA29_09720: glycine betaine/proline transport system ATP-binding protein [K02000; EC 7.6.2.9]
- NA29_09725: glycine betaine/proline transport system permease protein [K02001]
- NA29_09730: glycine betaine/proline transport system substrate-binding protein [K02002]
- NA29_19765: iron ABC transporter permease [K02011]
- NA29_22740: ABC transporter substrate-binding protein [K02012]
- NA29_09925: molybdate transport system ATP-binding protein [K02017; EC 7.3.2.5]
- NA29_09930: molybdate transport system permease protein [K02018]
- NA29_09935: molybdate ABC transporter substrate-binding protein [K02020]
- NA29_11535: phosphate transport system ATP-binding protein [K02036; EC 7.3.2.1]
- NA29_11525: phosphate transport system permease protein [K02037]
- NA29_11530: phosphate transport system permease protein [K02038]
- NA29_11520: phosphate transport system substrate-binding protein [K02040]
- NA29_17765: sulfate/thiosulfate transport system ATP-binding protein [K02045; EC 7.3.2.3]
- NA29_17775: sulfate/thiosulfate transport system permease protein [K02046]
- NA29_17770: sulfate/thiosulfate transport system permease protein [K02047]
- NA29_02450: ABC transporter permease [K02066]
- NA29_22620: metal ABC transporter substrate-binding protein [K02073]
- NA29_18405: L-cystine transport system substrate-binding protein [K02424]
- NA29_02485: vitamin B12/bleomycin/antimicrobial peptide transport system ATP-binding/permease protein [K02471]
- NA29_20700: ABC transporter permease [K05814]
- NA29_23575: sn-glycerol 3-phosphate transport system ATP-binding protein [K05816; EC 7.6.2.10]
- NA29_00770: osmoprotectant transport system substrate-binding protein [K05845]
- NA29_07055: lipopolysaccharide export system ATP-binding protein [K06861; EC 7.5.2.5]
- NA29_22070: lipopolysaccharide export system permease protein [K07091]
- NA29_02430: phospholipid transport system transporter-binding protein [K07122]
- NA29_17055: basic membrane protein A and related proteins [K07335]
- NA29_06950: lipooligosaccharide transport system permease protein [K09694]
- NA29_06955: lipooligosaccharide transport system ATP-binding protein [K09695]
- NA29_19390: lipoprotein-releasing system permease protein [K09808]
- NA29_19385: lipoprotein-releasing system ATP-binding protein [K09810; EC 7.6.2.-]
- NA29_08760: glutamate/aspartate transport system permease protein [K10002]
- NA29_08755: glutamate/aspartate transport system permease protein [K10003]
- artP (NA29_08765): glutamate/aspartate transport system ATP-binding protein [K10004; EC 7.4.2.1]
- NA29_18410: L-cystine transport system permease protein [K10009]
- NA29_23625: ATP-binding cassette, subfamily B, bacterial MsbA [K11085; EC 7.5.2.6]
- NA29_22075: lipopolysaccharide export system permease protein [K11720]
- NA29_05750: urea ABC transporter substrate-binding protein [K11959]
- NA29_05745: urea ABC transporter permease subunit UrtB [K11960]
- NA29_12320: peptide ABC transporter substrate-binding protein [K12368]
- NA29_05650: dipeptide transport system permease protein [K12369]
- NA29_05655: dipeptide transport system permease protein [K12370]
- dppD (NA29_05660): dipeptide transport system ATP-binding protein [K12371]
- NA29_05665: dipeptide transport system ATP-binding protein [K12372]
- NA29_20745: glutathione transport system substrate-binding protein [K13889]
- NA29_20740: glutathione transport system permease protein [K13890]
- NA29_20735: glutathione transport system permease protein [K13891]
- NA29_20750: glutathione transport system ATP-binding protein [K13892]
- NA29_18750: microcin C transport system substrate-binding protein [K13893]
- NA29_18745: microcin C transport system permease protein [K13894]
- NA29_18740: microcin C transport system permease protein [K13895]
- NA29_18735: microcin C transport system ATP-binding protein [K13896]
- NA29_08235: taurine ABC transporter substrate-binding protein [K15551]
- NA29_21405: taurine ABC transporter substrate-binding protein [K15551]
- NA29_15605: ABC transporter permease [K15552]
- NA29_03635: nitrate ABC transporter substrate-binding protein [K15553]
- NA29_10235: sulfonate ABC transporter substrate-binding protein [K15553]
- NA29_17780: sulfate/thiosulfate transport system substrate-binding protein [K23163]
- NA29_12825: hypothetical protein [K23227]
- NA29_17065: general nucleoside transport system permease protein [K23535]
- NA29_17060: general nucleoside transport system permease protein [K23536]
- NA29_17070: general nucleoside transport system ATP-binding protein [K23537]
- NA29_08735: ATP-binding cassette, subfamily B, heavy metal transporter [K24821]
